# beta-Lactam resistance - Mycolicibacterium celeriflavum
KEGG pathway mcee01501
Organism: Mycolicibacterium celeriflavum (Prokaryotes > Bacteria > Actinomycetota > Mycolicibacterium)
Derived from the reference map by orthology, which does not show that the pathway is active here.
Only part of this genome's gene assignments is listed here.
Class: Human Diseases > Drug resistance: antimicrobial

## Interactions and regulation (reference wiring, genes placed by orthology)
Key: -> activation, -| inhibition, => induced expression, =| repressed expression, --- binding, -+- dissociation, ..> indirect effect, -/- lost interaction, ... state change.
MCEL_29870 [nagZ] -| MCEL_08170 [blaI] (indirect effect)
MCEL_08170 [blaI] =| MCEL_14180 [penP]
MCEL_14180 [penP] -| beta-Lactam antibiotics
beta-Lactam antibiotics -| pbpB
beta-Lactam antibiotics -> MCEL_08180 [blaR1]
MCEL_08180 [blaR1] -| MCEL_08170 [blaI]

## Genes
MCEL_29870: glycosyl hydrolase [K01207; EC 3.2.1.52]
MCEL_08170: BlaI family transcriptional regulator, penicillinase repressor [K02171]
MCEL_08180: bla regulator protein blaR1 [K02172]
pbpB (MCEL_04380): penicillin-binding protein PbpB [K03587; EC 3.4.16.4]
MCEL_14180: beta-lactamase [K17836; EC 3.5.2.6]

## Modules complete in this genome
beta-Lactam resistance, Bla system (M00627)
